Nitrate reduction (denitrification) in Roseovarius marisflavi

Class: Nitrogen metabolism. Proteins placed by automatic annotation (unreviewed entries).

Sub-pathway: dinitrogen from nitrate
Step 4 of 4: nitrous-oxide reductase (EC 1.7.2.4). Genes: nosZ (SAMN05444414_103119, A0A1M6WUZ7)
  N2 + 2 Fe(III)-[cytochrome c] + H2O = nitrous oxide + 2 Fe(II)-[cytochrome c] + 2 H(+) [RHEA:43108]
